Lipid metabolism > lipid degradation > fatty acid degradation > auxiliary degradation activities > dienoyl-CoA reductase
Sequoiadendron giganteum, MapMan bin assignment (PLAZA 5.0)

Identifier: 5.7.3.5.3
Parent bin: Lipid metabolism > lipid degradation > fatty acid degradation > auxiliary degradation activities

Genes assigned to this bin (1):
- SEGI_41285
